# External stimuli response > light

Organism: Zostera marina
Source: MapMan bin assignment (PLAZA 5.0)

External stimuli response > light > red/far red light (12):
- Zosma01g37220
- Zosma02g25390
- Zosma03g06020
- Zosma03g14830
- Zosma03g15280
- Zosma03g17610
- Zosma03g28870
- Zosma05g03450
- Zosma05g18330
- Zosma05g29840
- Zosma06g21560
- Zosma189g00040

External stimuli response > light > UV-A/blue light (24):
- Zosma01g25580
- Zosma01g28680
- Zosma01g34150
- Zosma02g21400
- Zosma03g03970
- Zosma03g07770
- Zosma03g29530
- Zosma03g34070
- Zosma04g01310
- Zosma04g02930
- Zosma04g17980
- Zosma04g24220
- Zosma05g01940
- Zosma05g03100
- Zosma05g04510
- Zosma05g05840
- Zosma05g22120
- Zosma05g26740
- Zosma06g01870
- Zosma06g06320
- Zosma1368g00030
- Zosma171g00050
- Zosma171g00120
- Zosma387g00010

External stimuli response > light > UV-B light (1):
Zosma05g07770

Identifier: 26.1
Parent bin: External stimuli response
Child terms with annotated genes: External stimuli response > light > red/far red light (12); External stimuli response > light > UV-A/blue light (24); External stimuli response > light > UV-B light (1)
